MapMan bin: Cell cycle organisation > mitosis and meiosis > meiotic recombination > meiotic double strand break initiation > accessory protein (PRD3/PAIR1)
Species: Vaccinium macrocarpon
Database: MapMan bin assignment (PLAZA 5.0)
Identifier: 13.3.5.2.4
Parent bin: Cell cycle organisation > mitosis and meiosis > meiotic recombination > meiotic double strand break initiation

Genes assigned to this bin (2):
- vmacro20940
- vmacro20941
